Bifidobacterium breve NRBB27

Carbohydrate-active enzymes of this genome, by CAZy family (locus or protein name [GenBank protein]).
Taxonomy ID: 1685
Lineage: cellular organisms; Bacteria; Bacillati; Actinomycetota; Actinomycetes; Bifidobacteriales; Bifidobacteriaceae; Bifidobacterium
Glycoside Hydrolases (GH) in 57 proteins; GlycosylTransferases (GT) in 25 proteins; Carbohydrate Esterases (CE) in 2 proteins; Carbohydrate-Binding Modules (CBM) in 9 proteins

GH1 (1): NRBB27_1649 [AUE15446.1]
GH2 (2): NRBB27_1539 [AUE15339.1]; NRBB27_0010 [AUE13854.1]
GH3 (6): NRBB27_1910 [AUE15697.1]; NRBB27_1467 [AUE15269.1]; NRBB27_1153 [AUE14962.1]; NRBB27_1443 [AUE15245.1]; NRBB27_1906 [AUE15693.1]; NRBB27_0755 [AUE14577.1]
GH5 (2): NRBB27_1450 [AUE15252.1]; NRBB27_1154 [AUE14963.1]
GH13 (11): NRBB27_0121 [AUE13960.1]; NRBB27_0029 (fragment) [AUE13872.1]; NRBB27_0133 (fragment) [AUE13972.1]; NRBB27_0878 [AUE14698.1]; NRBB27_1863 [AUE15652.1]; NRBB27_0311 [AUE14146.1]; NRBB27_0030 (fragment) [AUE13873.1]; NRBB27_0576 [AUE14404.1]; NRBB27_0378 (fragment) [AUE14213.1]; NRBB27_0028 (fragment) [AUE13871.1]; NRBB27_0127 [AUE13966.1]
GH13+CBM25+CBM41+CBM41+CBM48+GH13 (1): NRBB27_0140 [AUE13979.1]
GH18 (1): NRBB27_1152 [AUE14961.1]
GH18+CBM5 (1): NRBB27_0660 [AUE14484.1]
GH20 (1): NRBB27_1545 [AUE15344.1]
GH25 (1): NRBB27_1808 [AUE15600.1]
GH31 (1): NRBB27_0025 [AUE13868.1]
GH32 (2): NRBB27_0023 [AUE13866.1]; NRBB27_1337 [AUE15144.1]
GH33 (1): NRBB27_0199 [AUE14035.1]
GH36 (2): NRBB27_1868 [AUE15657.1]; NRBB27_0301 [AUE14136.1]
GH38 (2): NRBB27_1158 [AUE14967.1]; NRBB27_1159 [AUE14968.1]
GH42 (3): NRBB27_0548 [AUE14377.1]; NRBB27_0444 [AUE14276.1]; NRBB27_1826 [AUE15617.1]
GH43 (1): NRBB27_1821 [AUE15612.1]
GH53+CBM61 (1): NRBB27_0446 [AUE14278.1]
GH77 (2): NRBB27_1644 [AUE15441.1]; NRBB27_0132 [AUE13971.1]
GH78 (1): NRBB27_1455 [AUE15257.1]
GH85 (1): NRBB27_1149 [AUE14959.1]
GH95 (1): NRBB27_1299 [AUE15107.1]
GH112 (1): NRBB27_1575 [AUE15373.1]
GH125 (1): NRBB27_1144 [AUE14954.1]
GH127 (2): NRBB27_1829 (fragment) [AUE15620.1]; NRBB27_0260 (fragment) [AUE14095.1]
GH129 (1): NRBB27_0953 [AUE14772.1]
GH172 (1): NRBB27_0038 [AUE13880.1]
GH176 (1): NRBB27_1764 [AUE15558.1]
GH184 (1): NRBB27_0892 [AUE14712.1]
GHnc (1): NRBB27_0496 [AUE14325.1]
GT2 (11): NRBB27_0474 [AUE14304.1]; NRBB27_1532 [AUE15333.1]; NRBB27_0659 [AUE14483.1]; NRBB27_1899 [AUE15687.1]; NRBB27_0247 [AUE14082.1]; NRBB27_1802 [AUE15594.1]; NRBB27_1530 [AUE15331.1]; NRBB27_0101 [AUE13941.1]; NRBB27_1340 [AUE15147.1]; NRBB27_1788 [AUE15581.1]; NRBB27_0471 [AUE14301.1]
GT4 (5): NRBB27_0625 [AUE14452.1]; NRBB27_0469 [AUE14299.1]; NRBB27_0955 [AUE14774.1]; NRBB27_0052 [AUE13894.1]; NRBB27_0468 (fragment) [AUE14298.1]
GT28 (1): NRBB27_1268 [AUE15076.1]
GT35 (2): NRBB27_0860 (fragment) [AUE14680.1]; NRBB27_0077 [AUE13918.1]
GT51 (2): NRBB27_0507 [AUE14336.1]; NRBB27_0194 [AUE14030.1]
GT119 (2): NRBB27_1269 [AUE15077.1]; NRBB27_0087 [AUE13928.1]
GT122 (1): NRBB27_0476 (fragment) [AUE14306.1]
GTnc (1): NRBB27_0775 [AUE14597.1]
CE9 (2): NRBB27_0861 [AUE14681.1]; NRBB27_1257 [AUE15065.1]
CBM48+GH13 (3): NRBB27_0799 [AUE14621.1]; NRBB27_0782 [AUE14604.1]; NRBB27_1641 [AUE15438.1]
CBM50 (1): NRBB27_1281 [AUE15089.1]